A KEGG organism pathway
Organism: Acaryochloris sp. 'Moss Beach' (Prokaryotes > Bacteria > Cyanobacteriota > Acaryochloris)
The steps and any description are KEGG's general ones. This genome's genes are matched to them by orthology.

[Reaction sequence 1]
1) Pyruvate => (S)-2-Acetolactate. (S)-2-Acetolactate + CO2 <=> 2 Pyruvate (R00226, EC 2.2.1.6). Catalysed by acetolactate synthase I/II/III large subunit: HRE53_07150, ilvB (HRE53_12375); acetolactate synthase I/III small subunit: ilvN (HRE53_08310).
2) (S)-2-Acetolactate <=> 3-Hydroxy-3-methyl-2-oxobutanoic acid (R05071, EC 1.1.1.86). Catalysed by ketol-acid reductoisomerase: ilvC (HRE53_01745).
3) 3-Hydroxy-3-methyl-2-oxobutanoic acid <=> (R)-2,3-Dihydroxy-3-methylbutanoate. (R)-2,3-Dihydroxy-3-methylbutanoate + NADP+ <=> 3-Hydroxy-3-methyl-2-oxobutanoic acid + NADPH + H+ (R04440, EC 1.1.1.86). Catalysed by ketol-acid reductoisomerase: ilvC.
- Alternative to steps 2-3: (S)-2-Acetolactate => (R)-2,3-Dihydroxy-3-methylbutanoate. (R)-2,3-Dihydroxy-3-methylbutanoate + NADP+ <=> (S)-2-Acetolactate + NADPH + H+ (R04439, EC 1.1.1.86). Catalysed by ketol-acid reductoisomerase: ilvC.
4) (R)-2,3-Dihydroxy-3-methylbutanoate => 3-Methyl-2-oxobutanoic acid. (R)-2,3-Dihydroxy-3-methylbutanoate <=> 3-Methyl-2-oxobutanoic acid + H2O (R04441, EC 4.2.1.9). Catalysed by dihydroxy-acid dehydratase: ilvD (HRE53_12630).
5) 3-Methyl-2-oxobutanoic acid => L-Valine. L-Valine + 2-Oxoglutarate <=> 3-Methyl-2-oxobutanoic acid + L-Glutamate (R01214, EC 2.6.1.42). Catalysed by branched-chain amino acid aminotransferase: HRE53_14910, HRE53_15820, HRE53_23120.
6) New starting compound: 2-Oxobutanoate => (S)-2-Aceto-2-hydroxybutanoate. Pyruvate + 2-Oxobutanoate <=> (S)-2-Aceto-2-hydroxybutanoate + CO2 (R08648, EC 2.2.1.6). Catalysed by acetolactate synthase I/II/III large subunit: HRE53_07150, ilvB; acetolactate synthase I/III small subunit: ilvN.
7) (S)-2-Aceto-2-hydroxybutanoate <=> (R)-3-Hydroxy-3-methyl-2-oxopentanoate (R05069, EC 1.1.1.86). Catalysed by ketol-acid reductoisomerase: ilvC.
8) (R)-3-Hydroxy-3-methyl-2-oxopentanoate <=> (R)-2,3-Dihydroxy-3-methylpentanoate. (R)-2,3-Dihydroxy-3-methylpentanoate + NADP+ <=> (R)-3-Hydroxy-3-methyl-2-oxopentanoate + NADPH + H+ (R05068, EC 1.1.1.86). Catalysed by ketol-acid reductoisomerase: ilvC.
9) (R)-2,3-Dihydroxy-3-methylpentanoate => (S)-3-Methyl-2-oxopentanoic acid. (R)-2,3-Dihydroxy-3-methylpentanoate <=> (S)-3-Methyl-2-oxopentanoic acid + H2O (R05070, EC 4.2.1.9). Catalysed by dihydroxy-acid dehydratase: ilvD.
10) (S)-3-Methyl-2-oxopentanoic acid => L-Isoleucine. L-Isoleucine + 2-Oxoglutarate <=> (S)-3-Methyl-2-oxopentanoic acid + L-Glutamate (R02199, EC 2.6.1.42). Catalysed by branched-chain amino acid aminotransferase: HRE53_14910, HRE53_15820, HRE53_23120.

[Reaction sequence 2]
1) 3-Methyl-2-oxobutanoic acid + Acetyl-CoA => alpha-Isopropylmalate. alpha-Isopropylmalate + CoA <=> Acetyl-CoA + 3-Methyl-2-oxobutanoic acid + H2O (R01213, EC 2.3.3.13). Catalysed by 2-isopropylmalate synthase: cimA (HRE53_14895), HRE53_01315.
2) alpha-Isopropylmalate <=> (2R,3S)-3-Isopropylmalate. alpha-Isopropylmalate <=> 2-Isopropylmaleate + H2O (R03968, EC 4.2.1.33). Catalysed by 3-isopropylmalate/(R)-2-methylmalate dehydratase large subunit: leuC (HRE53_17835); 3-isopropylmalate/(R)-2-methylmalate dehydratase small subunit: leuD (HRE53_02380). Then: (2R,3S)-3-Isopropylmalate <=> 2-Isopropylmaleate + H2O (R04001, EC 4.2.1.33). Catalysed by 3-isopropylmalate/(R)-2-methylmalate dehydratase large subunit: leuC; 3-isopropylmalate/(R)-2-methylmalate dehydratase small subunit: leuD.
3) (2R,3S)-3-Isopropylmalate => 4-Methyl-2-oxopentanoate. (2R,3S)-3-Isopropylmalate + NAD+ <=> (2S)-2-Isopropyl-3-oxosuccinate + NADH + H+ (R04426, EC 1.1.1.85). Catalysed by 3-isopropylmalate dehydrogenase: leuB (HRE53_02400). Then: 4-Methyl-2-oxopentanoate + CO2 <=> (2S)-2-Isopropyl-3-oxosuccinate (R01652). Non-enzymatic.

[Reaction sequence 3 (genes listed for only part of it)]
1) Pyruvate => (R)-2-Methylmalate. Reaction R07399. No gene is listed for this step.
2) (R)-2-Methylmalate => 2-Methylmaleate. (R)-2-Methylmalate <=> 2-Methylmaleate + H2O (R03896, EC 4.2.1.35). Catalysed by 3-isopropylmalate/(R)-2-methylmalate dehydratase large subunit: leuC; 3-isopropylmalate/(R)-2-methylmalate dehydratase small subunit: leuD.
3) 2-Methylmaleate => D-erythro-3-Methylmalate. 2-Methylmaleate + H2O <=> D-erythro-3-Methylmalate (R03898, EC 4.2.1.35). Catalysed by 3-isopropylmalate/(R)-2-methylmalate dehydratase large subunit: leuC; 3-isopropylmalate/(R)-2-methylmalate dehydratase small subunit: leuD.
4) D-erythro-3-Methylmalate => 2-Oxobutanoate. 2-Oxobutanoate + CO2 + NADH + H+ <=> D-erythro-3-Methylmalate + NAD+ (R00994, EC 1.1.1.85). Catalysed by 3-isopropylmalate dehydrogenase: leuB.

[Further reactions]
- L-Threonine => 2-Oxobutanoate. L-Threonine <=> 2-Oxobutanoate + Ammonia (R00996, EC 4.3.1.19). Catalysed by threonine dehydratase: ilvA (HRE53_17645).
- 3-Methyl-2-oxobutanoic acid <=> L-Valine. L-Valine + Pyruvate <=> 3-Methyl-2-oxobutanoic acid + L-Alanine (R01215, EC 2.6.1.66). Catalysed by valine--pyruvate aminotransferase: HRE53_07925.
- L-Leucine <=> 4-Methyl-2-oxopentanoate. L-Leucine + 2-Oxoglutarate <=> 4-Methyl-2-oxopentanoate + L-Glutamate (R01090, EC 2.6.1.42). Catalysed by branched-chain amino acid aminotransferase: HRE53_14910, HRE53_15820, HRE53_23120.

This pathway is Valine, leucine and isoleucine biosynthesis - Acaryochloris sp. 'Moss Beach'.
KEGG pathway acam00290
Class: Metabolism > Amino acid metabolism

[Modules complete in this genome]
- Valine/isoleucine biosynthesis, pyruvate => valine / 2-oxobutanoate => isoleucine (M00019)
- Isoleucine biosynthesis, threonine => 2-oxobutanoate => isoleucine (M00570)
- Leucine biosynthesis, 2-oxoisovalerate => 2-oxoisocaproate (M00432)
